D-glucarate degradation in Billgrantia montanilacus

Class: Carbohydrate acid metabolism. Proteins placed by automatic annotation (unreviewed entries).

Sub-pathway: 2,5-dioxopentanoate from D-glucarate
Step 2 of 2: 5-dehydro-4-deoxyglucarate dehydratase (EC 4.2.1.41). Genes: kdgD (DU505_06920, A0A368U2J3)
  5-dehydro-4-deoxy-D-glucarate + H(+) = 2,5-dioxopentanoate + CO2 + H2O [RHEA:24608]
